Organism: Homo sapiens

Components:
C1orf226 (Uncharacterized protein C1orf226, UniProt A1L170)
NOS1AP (Carboxyl-terminal PDZ ligand of neuronal nitric oxide synthase protein, UniProt O75052)
CT45A7 (Cancer/testis antigen family 45 member A7, UniProt P0DMV0)
BRD2 (Bromodomain-containing protein 2, UniProt P25440)
PIP4K2A (Phosphatidylinositol 5-phosphate 4-kinase type-2 alpha, UniProt P48426)
AFF3 (AF4/FMR2 family member 3, UniProt P51826)
PIP4K2B (Phosphatidylinositol 5-phosphate 4-kinase type-2 beta, UniProt P78356)
TCOF1 (Treacle protein, UniProt Q13428)
NOLC1 (Nucleolar and coiled-body phosphoprotein 1, UniProt Q14978)
CWC27 (Spliceosome-associated protein CWC27 homolog, UniProt Q6UX04)
PLCD3 (1-phosphatidylinositol 4,5-bisphosphate phosphodiesterase delta-3, UniProt Q8N3E9)
SYT2 (Synaptotagmin-2, UniProt Q8N9I0)
CAMKV (CaM kinase-like vesicle-associated protein, UniProt Q8NCB2)
PIP4K2C (Phosphatidylinositol 5-phosphate 4-kinase type-2 gamma, UniProt Q8TBX8)
PNISR (Arginine/serine-rich protein PNISR, UniProt Q8TF01)
RTF1 (RNA polymerase-associated protein RTF1 homolog, UniProt Q92541)
NAF1 (H/ACA ribonucleoprotein complex non-core subunit NAF1, UniProt Q96HR8)
DENND2D (DENN domain-containing protein 2D, UniProt Q9H6A0)
CWC22 (Pre-mRNA-splicing factor CWC22 homolog, UniProt Q9HCG8)

hu.MAP: huMAP3_11931.1
Evidence: machine learning method evidence used in automatic assertion (ECO:0008004)

Complex: Predicted complex AFF3-BRD2-C1orf226-CAMKV and others
Complex Portal accession: CPX-10567